Biotin biosynthesis in Flaviflexus salsibiostraticola KCTC 33148

Genome GCF_003952265.1 (Actinomycetota); 4 of 8 orthologous groups present.

- UbiE, Ubiquinone/menaquinone biosynthesis C-methylase UbiE/MenG (COG2226): EJO69_RS03155 (WP_126039125.1, 262 aa), EJO69_RS06245 (WP_126040279.1, 237 aa), EJO69_RS08995 (WP_126041147.1, 235 aa), EJO69_RS10840 (WP_126041747.1, 272 aa)
- CypX, Cytochrome P450 (COG2124; EC 1.14.14.46): EJO69_RS10325 (WP_126041594.1, 367 aa), EJO69_RS11790 (WP_211331447.1, 456 aa)
  a C2-C8-saturated long-chain fatty acyl-[ACP] + 2 reduced [flavodoxin] + 3 O2 = 6-carboxyhexanoyl-[ACP] + a fatty aldehyde + 2 oxidized [flavodoxin] + 3 H2O + 3 H(+)
- BioF, 7-keto-8-aminopelargonate synthetase (COG0156; EC 2.3.1.47): EJO69_RS04950 (WP_126039857.1, 395 aa)
  6-carboxyhexanoyl-[ACP] + L-alanine + H(+) = (8S)-8-amino-7-oxononanoate + holo-[ACP] + CO2
- BirA2, Biotin-protein ligase (COG0340; EC 6.3.4.15): EJO69_RS07555 (WP_126040696.1, 241 aa)
  biotin + L-lysyl-[protein] + ATP = N(6)-biotinyl-L-lysyl-[protein] + AMP + diphosphate + H(+)
Not found in this genome: BioW (COG1424), BioA (COG0161), BioD (COG0132), BioB (COG0502)
